A KEGG organism pathway
Organism: Adhaeribacter radiodurans (Prokaryotes > Bacteria > Bacteroidota > Adhaeribacter)
Derived from the reference map by orthology, which does not show that the pathway is active here.

Reactions:
* Succinate semialdehyde => Succinate. Succinate semialdehyde + NAD+ + H2O <=> Succinate + NADH + H+ (R00713, EC 1.2.1.16). Catalysed by succinate-semialdehyde dehydrogenase / glutarate-semialdehyde dehydrogenase: HUW48_12605.
* Succinate semialdehyde => Succinate. Succinate semialdehyde + NADP+ + H2O <=> Succinate + NADPH + H+ (R00714, EC 1.2.1.16, 1.2.1.79). Catalysed by succinate-semialdehyde dehydrogenase / glutarate-semialdehyde dehydrogenase: HUW48_12605.
* L-Glutamate <=> Ammonia + 2-Oxoglutarate. L-Glutamate + NAD+ + H2O <=> 2-Oxoglutarate + Ammonia + NADH + H+ (R00243, EC 1.4.1.3). Catalysed by glutamate dehydrogenase (NAD(P)+): HUW48_12835.
* L-Glutamate <=> Ammonia + 2-Oxoglutarate. L-Glutamate + NADP+ + H2O <=> 2-Oxoglutarate + Ammonia + NADPH + H+ (R00248, EC 1.4.1.13, 1.4.1.3). Catalysed by glutamate dehydrogenase (NAD(P)+): HUW48_12835; glutamate synthase (NADPH) large chain: gltB (HUW48_06925); glutamate synthase (NADPH) small chain: HUW48_06930.
* L-Glutamine + 2-Oxoglutarate => L-Glutamate. 2 L-Glutamate + NADP+ <=> L-Glutamine + 2-Oxoglutarate + NADPH + H+ (R00114, EC 1.4.1.13). Catalysed by glutamate synthase (NADPH) large chain: gltB; glutamate synthase (NADPH) small chain: HUW48_06930.
* L-Glutamate => L-Glutamine. ATP + L-Glutamate + Ammonia <=> ADP + Orthophosphate + L-Glutamine (R00253, EC 6.3.1.2). Catalysed by glutamine synthetase: HUW48_09745.
* L-Glutamine => Ammonia + L-Glutamate. L-Glutamine + H2O <=> L-Glutamate + Ammonia (R00256, EC 3.5.1.2, 6.3.5.5). Catalysed by carbamoyl-phosphate synthase large subunit: HUW48_04515, HUW48_13440, carB (HUW48_23540); carbamoyl-phosphate synthase small subunit: carA (HUW48_20405); phosphoribosylformylglycinamidine synthase subunit PurQ / glutaminase: purQ (HUW48_20075).
* L-Glutamine => Carbamoyl phosphate. 2 ATP + L-Glutamine + HCO3- + H2O <=> 2 ADP + Orthophosphate + L-Glutamate + Carbamoyl phosphate (R00575, EC 6.3.5.5). Catalysed by carbamoyl-phosphate synthase large subunit: HUW48_04515, HUW48_13440, carB; carbamoyl-phosphate synthase small subunit: carA.
* 2-Oxoglutaramate => 2-Oxoglutarate. 2-Oxoglutaramate + H2O <=> 2-Oxoglutarate + Ammonia (R00269, EC 3.5.1.3). Catalysed by omega-amidase: HUW48_22350.
* L-Glutamine => D-Glucosamine 6-phosphate. L-Glutamine + D-Fructose 6-phosphate <=> L-Glutamate + D-Glucosamine 6-phosphate (R00768, EC 2.6.1.16). Catalysed by glutamine---fructose-6-phosphate transaminase (isomerizing): glmS (HUW48_24595).
* L-Glutamine => 5-Phosphoribosylamine. 5-Phosphoribosylamine + Diphosphate + L-Glutamate <=> L-Glutamine + 5-Phospho-alpha-D-ribose 1-diphosphate + H2O (R01072, EC 2.4.2.14). Catalysed by amidophosphoribosyltransferase: HUW48_20835.
* (S)-1-Pyrroline-5-carboxylate <=> L-Glutamate. (S)-1-Pyrroline-5-carboxylate + NAD+ + 2 H2O <=> L-Glutamate + NADH + H+ (R00707, EC 1.2.1.88). Catalysed by 1-pyrroline-5-carboxylate dehydrogenase: pruA (HUW48_03605).
* (S)-1-Pyrroline-5-carboxylate <=> L-Glutamate. (S)-1-Pyrroline-5-carboxylate + NADP+ + 2 H2O <=> L-Glutamate + NADPH + H+ (R00708, EC 1.2.1.88). Catalysed by 1-pyrroline-5-carboxylate dehydrogenase: pruA.
* L-Alanine <=> Pyruvate. L-Alanine + 2-Oxoglutarate <=> Pyruvate + L-Glutamate (R00258, EC 2.6.1.2). Catalysed by alanine-synthesizing transaminase: HUW48_25155.
* Pyruvate => L-Alanine. L-Alanine + NAD+ + H2O <=> Pyruvate + Ammonia + NADH + H+ (R00396, EC 1.4.1.1). Catalysed by alanine dehydrogenase: ald (HUW48_14760), HUW48_19220.
* 2-Oxosuccinamate => Oxaloacetate. 2-Oxosuccinamate + H2O <=> Oxaloacetate + Ammonia (R00348, EC 3.5.1.3). Catalysed by omega-amidase: HUW48_22350.
* L-Aspartate <=> Oxaloacetate. L-Aspartate + 2-Oxoglutarate <=> Oxaloacetate + L-Glutamate (R00355, EC 2.6.1.1). Catalysed by aspartate aminotransferase: HUW48_10825, HUW48_12995.
* L-Aspartate => L-Asparagine. ATP + L-Aspartate + Ammonia <=> AMP + Diphosphate + L-Asparagine (R00483, EC 6.3.1.1). Catalysed by aspartate--ammonia ligase: HUW48_11770.
* L-Asparagine => L-Aspartate. L-Asparagine + H2O <=> L-Aspartate + Ammonia (R00485, EC 3.5.1.1). Catalysed by L-asparaginase: HUW48_26500; L-asparaginase / beta-aspartyl-peptidase: HUW48_02305, HUW48_10610.
* L-Aspartate => Fumarate. L-Aspartate <=> Fumarate + Ammonia (R00490, EC 4.3.1.1). Catalysed by aspartate ammonia-lyase: aspA (HUW48_22960).
* L-Aspartate <=> L-Asparagine. ATP + L-Aspartate + L-Glutamine + H2O <=> AMP + Diphosphate + L-Asparagine + L-Glutamate (R00578, EC 6.3.5.4). Catalysed by asparagine synthase (glutamine-hydrolysing): asnB (HUW48_21430), asnB (HUW48_25270).
* L-Aspartate => N6-(1,2-Dicarboxyethyl)-AMP. GTP + IMP + L-Aspartate <=> GDP + Orthophosphate + N6-(1,2-Dicarboxyethyl)-AMP (R01135, EC 6.3.4.4). Catalysed by adenylosuccinate synthase: HUW48_21075.
* N6-(1,2-Dicarboxyethyl)-AMP => Fumarate. N6-(1,2-Dicarboxyethyl)-AMP <=> Fumarate + AMP (R01083, EC 4.3.2.2). Catalysed by adenylosuccinate lyase: purB (HUW48_21005).
* L-Aspartate => N-Carbamoyl-L-aspartate. Carbamoyl phosphate + L-Aspartate <=> Orthophosphate + N-Carbamoyl-L-aspartate (R01397, EC 2.1.3.2). Catalysed by aspartate carbamoyltransferase catalytic subunit: HUW48_16835.
* L-Aspartate => N-(L-Arginino)succinate. ATP + L-Citrulline + L-Aspartate <=> AMP + Diphosphate + N-(L-Arginino)succinate (R01954, EC 6.3.4.5). Catalysed by argininosuccinate synthase: HUW48_11420.
* N-(L-Arginino)succinate => Fumarate. N-(L-Arginino)succinate <=> Fumarate + L-Arginine (R01086, EC 4.3.2.1). Catalysed by argininosuccinate lyase: argH (HUW48_11455).

The pathway described above: Alanine, aspartate and glutamate metabolism - Adhaeribacter radiodurans
KEGG pathway add00250
Class: Metabolism > Amino acid metabolism
